Pathway: RNA degradation - Enterococcus faecalis D32
KEGG pathway efd03018
Organism: Enterococcus faecalis D32 (Prokaryotes > Bacteria > Bacilli > Enterococcus)
The steps and any description are KEGG's general ones. This genome's genes are matched to them by orthology.
Class: Genetic Information Processing > Folding, sorting and degradation

The correct processing, quality control and turnover of cellular RNA molecules are critical to many aspects in the expression of genetic information. In eukaryotes, two major pathways of mRNA decay exist and both pathways are initiated by poly(A) shortening of the mRNA. In the 5' to 3' pathway, this is followed by decapping which then permits the 5' to 3' exonucleolytic degradation of transcripts. In the 3' to 5' pathway, the exosome, a large multisubunit complex, plays a key role. The exosome exists in archaeal cells, too. In bacteria, endoribonuclease E, a key enzyme involved in RNA decay and processing, organizes a protein complex called degradosome. RNase E or R interacts with the phosphate-dependent exoribonuclease polynucleotide phosphorylase, DEAD-box helicases, and additional factors in the RNA-degrading complex.

Genes
EFD32_1617: enolase [K01689; EC 4.2.1.11]
EFD32_2644: polyribonucleotide nucleotidyltransferase [K00962; EC 2.7.7.8]
EFD32_2182: ribonuclease R [K12573; EC 3.1.13.1]
EFD32_0660: DEAD/DEAH box helicase family protein [K05592; EC 5.6.2.7]
EFD32_1288: ATP-dependent DNA helicase recQ [K03654; EC 5.6.2.4]
EFD32_2076: ATP-dependent DNA helicase RecQ [K03654; EC 5.6.2.4]
EFD32_0977: transcription termination factor Rho [K03628]
EFD32_2742: putative domain HDIG domain protein [K18682; EC 3.1.-.-]
EFD32_2507: hydrolase of the metallo-beta-lactamase superfamily [K12574; EC 3.1.-.-]
EFD32_2526: metallo-beta-lactamase [K12574; EC 3.1.-.-]
EFD32_0987: metallo-beta-lactamase superfamily protein [K12574; EC 3.1.-.-]
EFD32_0858: 6-phosphofructokinase [K00850; EC 2.7.1.11]
EFD32_1111: chaperone protein DnaK [K04043]
EFD32_2194: chaperonin GroL [K04077; EC 5.6.1.7]
